3-deoxy-D-manno-octulosonate biosynthesis in Herbaspirillum aquaticum

Class: Carbohydrate biosynthesis. Proteins placed by automatic annotation (unreviewed entries).

Sub-pathway: 3-deoxy-D-manno-octulosonate from D-ribulose 5-phosphate
Step 2 of 3: 3-deoxy-8-phosphooctulonate synthase (EC 2.5.1.55). Genes: kdsA (CEJ45_01600, A0A225T0L0)
  D-arabinose 5-phosphate + phosphoenolpyruvate + H2O = 3-deoxy-alpha-D-manno-2-octulosonate-8-phosphate + phosphate [RHEA:14053]
